Organism: Vanilla planifolia
Source: MapMan bin assignment (PLAZA 5.0)

Genes assigned to this bin (1):
- HPP92_005662

MapMan bin: Redox homeostasis > glutathione-based redox regulation > glutathione S-transferase activities > class TCHQD glutathione S-transferase
Identifier: 10.3.3.6
Parent bin: Redox homeostasis > glutathione-based redox regulation > glutathione S-transferase activities
